Organism: Rattus norvegicus (translated from human by orthology)

Regulation collected from pathway and interaction resources:
1. Signalling regulators without a cited paper, each activates [this gene product]: Cdk5, Cdk5r1 [Wang]
2. E2f4 regulates transcription of [this gene product] [HTRIdb; PMID 17531812]
3. Foxp3 regulates transcription of [this gene product] [HTRIdb; PMID 20554955]
4. Phosphorylation at Ser193 by Cdk5 [PhosphoSite]
5. Binding partners, no direction known: A0A8I5ZXS9 [HPRD, SPIKE; PMID 11468777, 16713569]; A0A8I5ZY85 [HPRD, SPIKE; PMID 12533418, 16713569]

Target: Odf1
Identifier: P21769
Protein name: Outer dense fiber protein 1